Methionine and cysteine metabolism in Herbaspirillum huttiense AU6965 10 3
Subsystem of AGORA2 Herbaspirillum huttiense AU6965 10 3, a genome-scale metabolic model of Herbaspirillum huttiense AU6965 10 3, version 2.01. It holds 16 reactions and 20 genes.
Reactions are grouped by the subsystem they have in other AGORA2 strains.

1. Methyltransferase (5MTHCYST), EC 2.1.1.-
   5 Methyltetrahydropteroyltri L glutamate + S-Adenosyl-L-homocysteine + H+ <-> S-Adenosyl-L-methionine + Tetrahydropteroyltri L glutamate  (cytoplasm)
   Genes: Herbaspirillum_huttiense_AU6965_10_3__.RAST.CDS.2756
   MetaNetX MNXR29256

2. Adenosylhomocysteinase (AHC), EC 3.3.1.1
   S-Adenosyl-L-homocysteine + H2O <-> Adenosine + L-homocysteine  (cytoplasm)
   Genes: Herbaspirillum_huttiense_AU6965_10_3__.RAST.CDS.1830
   MetaNetX MNXR578

3. O-Acetyl-L-homoserine acetate-lyase (AHSERL3), EC 2.5.1.49
   O-Acetyl-L-homoserine + Reduced thioredoxin + thiosulfate(2-) <-> Acetate + H+ + L-homocysteine + Sulfite + Oxidized thioredoxin  (cytoplasm)
   Genes: Herbaspirillum_huttiense_AU6965_10_3__.RAST.CDS.3413 or Herbaspirillum_huttiense_AU6965_10_3__.RAST.CDS.4305
   MetaNetX MNXR93985

4. 5-MethyltetrahydrofolateL-homocysteine S-methyltransferase (METSr), EC 2.1.1.13
   5-Methyltetrahydrofolate + L-homocysteine <-> H+ + L-methionine + 5,6,7,8-Tetrahydrofolate  (cytoplasm)
   Genes: Herbaspirillum_huttiense_AU6965_10_3__.RAST.CDS.1755
   MetaNetX MNXR3495

5. Methionine Adenosyltransferase (METAT), EC 2.5.1.6
   ATP + H2O + L-methionine -> S-Adenosyl-L-methionine + phosphate + Diphosphate  (cytoplasm)
   Genes: Herbaspirillum_huttiense_AU6965_10_3__.RAST.CDS.1829
   Rhea 21083; KEGG R00177; MetaNetX MNXR101407

6. L-methionine-S-oxide reductase, reversible (METSOXR1r), EC 1.8.4.13, 1.8.4.14
   L-Methionine Sulfoxide + Reduced thioredoxin <-> H2O + L-methionine + Oxidized thioredoxin  (cytoplasm)
   Genes: Herbaspirillum_huttiense_AU6965_10_3__.RAST.CDS.2419 or Herbaspirillum_huttiense_AU6965_10_3__.RAST.CDS.2643
   MetaNetX MNXR83306

7. 5 methyltetrahydropteroyltriglutamate homocysteine S methyltransferase (MTHPTGHM), EC 2.1.1.14
   5 Methyltetrahydropteroyltri L glutamate + L-homocysteine -> L-methionine + Tetrahydropteroyltri L glutamate  (cytoplasm)
   Genes: Herbaspirillum_huttiense_AU6965_10_3__.RAST.CDS.2756
   MetaNetX MNXR7613

8. S-adenosylhomocysteine nucleosidase reversible (AHCYSNS_r), EC 3.2.2.9
   S-Adenosyl-L-homocysteine + H2O <-> Adenine + S-Ribosyl-L-homocysteine  (cytoplasm)
   Genes: Herbaspirillum_huttiense_AU6965_10_3__.RAST.CDS.1754 and Herbaspirillum_huttiense_AU6965_10_3__.RAST.CDS.1754
   MetaNetX MNXR579

9. cystathionine b-lyase (CYSTL), EC 4.4.1.8
   L-cystathionine + H2O -> L-homocysteine + Ammonium + Pyruvate  (cytoplasm)
   Genes: Herbaspirillum_huttiense_AU6965_10_3__.RAST.CDS.2359 or Herbaspirillum_huttiense_AU6965_10_3__.RAST.CDS.4715 or Herbaspirillum_huttiense_AU6965_10_3__.RAST.CDS.4669
   MetaNetX MNXR93712

10. homoserine O-trans-acetylase (HSERTA), EC 2.3.1.31
   Acetyl-CoA + L-homoserine <-> O-Acetyl-L-homoserine + CoA  (cytoplasm)
   Genes: Herbaspirillum_huttiense_AU6965_10_3__.RAST.CDS.4957 or Herbaspirillum_huttiense_AU6965_10_3__.RAST.CDS.3819
   MetaNetX MNXR3046

11. O-acetylhomoserine (thiol)-lyase (AHSERL2), EC 2.5.1.49
   O-Acetyl-L-homoserine + Hydrogen sulfide -> Acetate + H+ + L-homocysteine  (cytoplasm)
   Genes: Herbaspirillum_huttiense_AU6965_10_3__.RAST.CDS.4305 or Herbaspirillum_huttiense_AU6965_10_3__.RAST.CDS.3413
   MetaNetX MNXR30666

12. RE3009C
   Phosphoadenosine phosphosulfate + Reduced thioredoxin -> 2 H+ + adenosine 3,5-bismonophosphate(4-) + Sulfite + Oxidized thioredoxin  (cytoplasm)
   Genes: Herbaspirillum_huttiense_AU6965_10_3__.RAST.CDS.2470 and Herbaspirillum_huttiense_AU6965_10_3__.RAST.CDS.2470
   MetaNetX MNXR83571

13. Serine acetyltransferase (EC 2.3.1.30) (SERATi)
   Acetyl-CoA + L-serine -> O-Acetyl-L-serine + CoA  (cytoplasm)
   Genes: Herbaspirillum_huttiense_AU6965_10_3__.RAST.CDS.939 or Herbaspirillum_huttiense_AU6965_10_3__.RAST.CDS.795 or Herbaspirillum_huttiense_AU6965_10_3__.RAST.CDS.4685 or Herbaspirillum_huttiense_AU6965_10_3__.RAST.CDS.468
   MetaNetX MNXR4808

14. cysteine synthase (CYSS), EC 2.5.1.47
   O-Acetyl-L-serine + Hydrogen sulfide -> Acetate + L-cysteine + H+  (cytoplasm)
   Genes: Herbaspirillum_huttiense_AU6965_10_3__.RAST.CDS.3930
   MetaNetX MNXR30965

15. Cysteine Desulfhydrase (CYSDS), EC 4.4.1.1
   L-cysteine + H2O -> Hydrogen sulfide + Ammonium + Pyruvate  (cytoplasm)
   Genes: Herbaspirillum_huttiense_AU6965_10_3__.RAST.CDS.4715 or Herbaspirillum_huttiense_AU6965_10_3__.RAST.CDS.2359 or Herbaspirillum_huttiense_AU6965_10_3__.RAST.CDS.4669
   MetaNetX MNXR82085

16. O-succinylhomoserine lyase (H2S), irreversible (SHSL2), EC 4.2.99.9
   Hydrogen sulfide + O-Succinyl-L-homoserine -> H+ + L-homocysteine + Succinate  (cytoplasm)
   Genes: Herbaspirillum_huttiense_AU6965_10_3__.RAST.CDS.4305 or Herbaspirillum_huttiense_AU6965_10_3__.RAST.CDS.3413
   MetaNetX MNXR32404